Organism: Calamus simplicifolius
Source: MapMan bin assignment (PLAZA 5.0)

Genes assigned to this bin (2):
- CALSI_Maker00025387
- CALSI_Maker00044506

MapMan bin: Protein modification > S-nitrosylation > protein-S-nitrosothiol reductase (TRX5)
Identifier: 18.7.2
Parent bin: Protein modification > S-nitrosylation
